Cytoskeleton organisation > microfilament network > actin-membrane compartment interaction > NET-type actin-membrane nexus protein families > actin-binding protein (NET2)
Medicago truncatula, MapMan bin assignment (PLAZA 5.0)

Identifier: 20.2.5.1.2
Parent bin: Cytoskeleton organisation > microfilament network > actin-membrane compartment interaction > NET-type actin-membrane nexus protein families

Genes assigned to this bin (4):
- Medtr3g100190
- Medtr5g032060
- Medtr5g066340
- Medtr8g471130
